# Chromatin organisation > nucleosome remodeling > ETL1 chromatin remodeling complex > ATPase component Etl1

Organism: Oropetium thomaeum
Source: MapMan bin assignment (PLAZA 5.0)

Genes assigned to this bin (1):
- Ot_Chr6_g01397

Identifier: 12.4.6.1
Parent bin: Chromatin organisation > nucleosome remodeling > ETL1 chromatin remodeling complex
